A KEGG organism pathway
Organism: Bathycoccus prasinos (Eukaryotes > Plants > Green algae > Mamiellophyceae)
Derived from the reference map by orthology, which does not show that the pathway is active here.

Reactions:
* Coniferyl alcohol <=> Guaiacyl lignin (R02596, EC 1.11.1.7). Catalysed by peroxiredoxin 6: Bathy04g01040.
* Sinapyl alcohol <=> Syringyl lignin (R03919, EC 1.11.1.7). Catalysed by peroxiredoxin 6: Bathy04g01040.
* 5-Hydroxyconiferyl alcohol <=> 5-Hydroxy-guaiacyl lignin (R07443, EC 1.11.1.7). Catalysed by peroxiredoxin 6: Bathy04g01040.
* 4-Coumaryl alcohol <=> p-Hydroxyphenyl lignin (R04007, EC 1.11.1.7). Catalysed by peroxiredoxin 6: Bathy04g01040.

This pathway is Phenylpropanoid biosynthesis - Bathycoccus prasinos.
KEGG pathway bpg00940
Class: Metabolism > Biosynthesis of other secondary metabolites
